MapMan bin: Cellular respiration > glycolysis > cytosolic glycolysis > enolase
Species: Helianthus annuus
Database: MapMan bin assignment (PLAZA 5.0)
Identifier: 2.1.1.7
Parent bin: Cellular respiration > glycolysis > cytosolic glycolysis

Genes assigned to this bin (1):
- HanXRQChr05g0135571
